Isopentenyl diphosphate biosynthesis via DXP pathway in Phorcysia thermohydrogeniphila

Class: Isoprenoid biosynthesis. Proteins placed by automatic annotation (unreviewed entries).

Sub-pathway: isopentenyl diphosphate from 1-deoxy-D-xylulose 5-phosphate
Step 1 of 6: 1-deoxy-D-xylulose-5-phosphate reductoisomerase (EC 1.1.1.267). Genes: dxr (CLV27_0351, A0A4R1GKI0)
  2-C-methyl-D-erythritol 4-phosphate + NADP(+) = 1-deoxy-D-xylulose 5-phosphate + NADPH + H(+) [RHEA:13717]
Step 2 of 6: 2-C-methyl-D-erythritol 4-phosphate cytidylyltransferase (EC 2.7.7.60). Genes: ispD (CLV27_0625, A0A4R1GEI2)
  2-C-methyl-D-erythritol 4-phosphate + CTP + H(+) = 4-CDP-2-C-methyl-D-erythritol + diphosphate [RHEA:13429]
Step 3 of 6: 4-(cytidine 5'-diphospho)-2-C-methyl-D-erythritol kinase (EC 2.7.1.148). Genes: ispE (CLV27_1565, A0A4R1G5W6)
  4-CDP-2-C-methyl-D-erythritol + ATP = 4-CDP-2-C-methyl-D-erythritol 2-phosphate + ADP + H(+) [RHEA:18437]
Step 4 of 6: 2-C-methyl-D-erythritol 2,4-cyclodiphosphate synthase (EC 4.6.1.12). Genes: ispF (CLV27_0240, A0A4R1GK96)
  4-CDP-2-C-methyl-D-erythritol 2-phosphate = 2-C-methyl-D-erythritol 2,4-cyclic diphosphate + CMP [RHEA:23864]
Step 5 of 6: (E)-4-hydroxy-3-methylbut-2-enyl-diphosphate synthase (flavodoxin) (EC 1.17.7.3). Genes: ispG (CLV27_0069, A0A4R1GEA7)
  (2E)-4-hydroxy-3-methylbut-2-enyl diphosphate + oxidized [flavodoxin] + H2O + 2 H(+) = 2-C-methyl-D-erythritol 2,4-cyclic diphosphate + reduced [flavodoxin] [RHEA:43604]
Step 6 of 6: 4-hydroxy-3-methylbut-2-enyl diphosphate reductase (EC 1.17.7.4). Genes: ispH (CLV27_1057, A0A4R1G9N0)
  isopentenyl diphosphate + 2 oxidized [2Fe-2S]-[ferredoxin] + H2O = (2E)-4-hydroxy-3-methylbut-2-enyl diphosphate + 2 reduced [2Fe-2S]-[ferredoxin] + 2 H(+) [RHEA:24488]
  dimethylallyl diphosphate + 2 oxidized [2Fe-2S]-[ferredoxin] + H2O = (2E)-4-hydroxy-3-methylbut-2-enyl diphosphate + 2 reduced [2Fe-2S]-[ferredoxin] + 2 H(+) [RHEA:24825]
